# NOD-like receptor signaling pathway - Rattus norvegicus (rat)
KEGG pathway rno04621
Organism: Rattus norvegicus (rat) (Eukaryotes > Animals > Mammals > Rodents)
Genes are placed on KEGG's reference pathway by orthology. The organism may not use every step.
Class: Organismal Systems > Immune system

Specific families of pattern recognition receptors are responsible for detecting various pathogens and generating innate immune responses. The intracellular NOD-like receptor (NLR) family contains more than 20 members in mammals and plays a pivotal role in the recognition of intracellular ligands. NOD1 and NOD2, two prototypic NLRs, sense the cytosolic presence of the bacterial peptidoglycan fragments that escaped from endosomal compartments, driving the activation of NF-{kappa}B and MAPK, cytokine production and apoptosis. On the other hand, a different set of NLRs induces caspase-1 activation through the assembly of multiprotein complexes called inflammasomes. The activated of caspase-1 regulates maturation of the pro-inflammatory cytokines IL-1B, IL-18 and drives pyroptosis.

Interactions and regulation (reference wiring, genes placed by orthology)
- Key: -> activation, -| inhibition, => induced expression, =| repressed expression, --- binding, -+- dissociation, ..> indirect effect, -/- lost interaction, ... state change.
- Sugt1 -> Nod1
- Nod1 -> Atg16l1; Ripk2
- Atg16l1 --- Atg5; Atg12
- Atg16l1 -> Gabarapl4 group (Gabarapl4, Gabarap, Gabarapl2, Gabarapl1, Map1lc3a, Map1lc3b, 134484162 [GABARAP])
- Atg12 -> Gabarapl4 group
- Atg5 --- Atg12
- Atg5 -> Gabarapl4 group
- Ripk2 -> Ikbkg
- Ikbkg --- Chuk/Ikbkb
- Chuk/Ikbkb phosphorylates Nfkbia/Nfkbib
- Nfkbia/Nfkbib -+- Nfkb1/Rela
- Nfkb1/Rela -> Il1b; Il18; Il6; Tnf; Cxcl2/Cxcl3/Cxcl1; Ccl2/Ccl12; Ccl5; Camp
- Ripk2 -> Tab1/Tab2/Tab3; Traf3
- Traf3 -> Ikbke
- Ikbke --- Tbk1; Tank
- Ikbke -> Irf3/Irf7 (phosphorylation)
- Irf3/Irf7 -> Ifna4l1 group (Ifna4l1, Ifna4, Ifna5, Ifna2, Ifna16l1, Ifna1l1, Ifna4l2, Ifna1, Ifnb1, 100912314 [IFNA], 100912356 [IFNA], 134487075 [IFNA], 134487077 [IFNA])
- Tab1/Tab2/Tab3 --- Map3k7
- Map3k7 -> Chuk/Ikbkb; Mapk1/Mapk3; Mapk8/Mapk10/Mapk9; Mapk13 group (Mapk13, Mapk12, Mapk11, Mapk14) (phosphorylation)
- Mapk1/Mapk3 -> Jun (phosphorylation)
- Jun -> Il1b; Il18; Il6; Tnf; Cxcl2/Cxcl3/Cxcl1; Ccl2/Ccl12; Ccl5; Camp
- Mapk13 group -> Jun (phosphorylation)
- Mapk8/Mapk10/Mapk9 -> Jun (phosphorylation)
- Sharpin/Rbck1/Rnf31 -> Ripk2 (ubiquitination)
- Xiap -> Ripk2 (ubiquitination)
- Birc2/Birc3 -> Ripk2 (ubiquitination)
- Card6 -> Ripk2
- Trip6 -> Ripk2
- Card9 -> Ripk2
- Traf2/Traf5/Traf6 -> Ripk2
- Tnfaip3 -> Ripk2
- Nod2 -> Mavs
- Mavs -> Traf3
- Erbin -| Nod2
- Nod2 -> Ripk2; Atg12; Atg5; Atg16l1
- Nlrx1 -| Mavs
- ATP -> P2rx7
- Ctsb -> Nlrp3
- Nlrp3 --- Pycard
- Pycard --- Casp1
- Bcl2 -| Nlrp1a/Nlrp1b
- Nlrp1a/Nlrp1b --- Pycard
- Pycard -> Casp1
- Bcl2l1 -| Nlrp1a/Nlrp1b
- Nod2 -> Nlrp1a/Nlrp1b
- Irf9 --- Stat1/Stat2
- Calcium cation -> Casr/Gprc6a
- Casr/Gprc6a -> Plcb1 group (Plcb1, Plcb4, Plcb3, Plcb2)
- Plcb1 group -> D-myo-Inositol 1,4,5-trisphosphate
- D-myo-Inositol 1,4,5-trisphosphate -> Itpr1/Itpr2/Itpr3
- Itpr1/Itpr2/Itpr3 -> Calcium cation
- Calcium cation -> Nlrp3
- Rnasel -> Dhx33
- Dhx33 --- Mavs
- Mavs -> Nlrp3 (binding/association)
- Mavs --- Mfn1/Mfn2
- Nek7 -> Nlrp3
- Brcc3dc/Brcc3 -> Nlrp3
- Gpsm3 -| Nlrp3
- Casp8 -> Casp1
- Casp8 --- Fadd
- Casp12 -| Casp1
- Casp4 -> Gsdmd
- Gsdmd -> Nlrp3
- Tlr4 -> Ticam1; Myd88
- Ticam1 -> Irf3/Irf7
- Myd88 -> Irak4
- Irak4 --- Traf6
- Irak4 -> Ikbkg
- Nfkbia/Nfkbib -> Nfkb1/Rela (dissociation)
- Nfkb1/Rela -> Nlrp3
- Traf6 --- Ikbkg
- Ifna4l1 group -> Ifnar1/Ifnar2
- Ifnar1/Ifnar2 -> Jak1; Tyk2
- Jak1 --- Tyk2
- Jak1 -> Stat1/Stat2
- Nampt -> Cybb
- Cybb --- Cyba
- L-Homocysteine -> Cybb
- Ripk1/Ripk3 -> Dnm1l
- Txnip --- Txn1/Txn2
- Txnip -> Nlrp3
- Sugt1 -> Nlrp3
- Sugt1 --- Hsp90aa1/Hsp90ab1
- Hsp90aa1/Hsp90ab1 --- Nlrp3
- Nlrp6 --- Pycard
- Nitric oxide -| Nlrp3
- Irgm2/Irgm -| Nlrp3
- Mefv --- Pstpip1
- Mefv -| Pycard
- Naip6/Naip5 -> Nlrc4
- Nlrc4 --- Pycard
- Nlrp12 --- Pycard
- Casp1 -> Il1b; Il18; Gsdmd
- Nlrp12 -| Nfkb1/Rela
- Rhoa/Rhoal1 -> Pkn1/Pkn2
- Tp53bp1 -| Aim2
- Aim2 --- Pycard
- Prkcd -> Nlrc4 (phosphorylation)
- Sting1 -> Tbk1
- Tbk1 -> Irf3/Irf7; Nfkb1/Rela
- Nfkb1/Rela -> Ifna4l1 group
- the complex of Pkn1/Pkn2 + Ywhae -| Mefv (phosphorylation)
- Mefv --- Pycard
- Pstpip1 -> Mefv

Genes
- Tyk2 (100361294): non-receptor tyrosine-protein kinase TYK2 [K11219; EC 2.7.10.2]
- Irgm2 (100362733): interferon inducible GTPase 2 [K14139; EC 3.6.5.-]
- Ifna4l1 (100911527): interferon alpha-11-like [K05414]
- 100912314: interferon alpha-1-like [K05414]
- 100912356: interferon alpha-1-like precursor [K05414]
- Brcc3dc (103692848): lys-63-specific deubiquitinase BRCC36-like [K11864; EC 3.4.19.-]
- Cxcl2 (114105): C-X-C motif chemokine 2 precursor [K05505]
- Dnm1l (114114): dynamin-1-like protein [K17065; EC 3.6.5.5]
- Casp4 (114555): caspase 4 [K04394; EC 3.4.22.57, 3.4.22.64]
- Txn1 (116484): thioredoxin [K03671]
- Mapk8 (116554): mitogen-activated protein kinase 8 [K04440; EC 2.7.11.24]
- Mapk1 (116590): mitogen-activated protein kinase 1 [K04371; EC 2.7.11.24]
- Rhoa (117273): transforming protein RhoA [K04513]
- Txnip (117514): thioredoxin-interacting protein [K20910]
- Gabarapl4 (120098596): gamma-aminobutyric acid receptor-associated protein-like 2 [K08341]
- 134484162: gamma-aminobutyric acid receptor-associated protein-like 2 [K08341]
- 134485808: guanylate-binding protein 1/3/4/7 [K20899]
- 134487075: interferon alpha-1-like [K05414]
- 134487077: interferon alpha-1-like [K05414]
- Casp12 (156117): caspase-12 [K04741; EC 3.4.22.-]
- Prkcd (170538): protein kinase C delta type [K06068; EC 2.7.11.13]
- Gbp2 (171164): guanylate-binding protein 2 [K20897]
- Nlrp6 (171390): NACHT, LRR and PYD domains-containing protein 6 [K20863]
- Cxcl3 (171551): C-X-C motif chemokine 3 precursor [K05505]
- Naip6 (191568): NLR family, apoptosis inhibitory protein 6 [K12807]
- Oas1a (192281): 2'-5'-oligoadenylate synthase 1A [K14216; EC 2.7.7.84]
- Mfn1 (192647): mitofusin-1 [K21356; EC 3.6.5.-]
- Pkn2 (207122): serine/threonine-protein kinase N2 [K23691; EC 2.7.11.13]
- Bcl2 (24224): apoptosis regulator Bcl-2 [K02161]
- Casr (24247): extracellular calcium-sensing receptor precursor [K04612]
- Ifnb1 (24481): interferon beta precursor [K05415]
- Il1b (24494): interleukin-1 beta [K04519]
- Il6 (24498): interleukin-6 precursor [K05405]
- Jun (24516): transcription factor AP-1 [K04448]
- Ripk3 (246240): receptor-interacting serine/threonine-protein kinase 3 [K08847; EC 2.7.11.1]
- Oas1b (246268): inactive 2'-5'-oligoadenylate synthase 1B [K14216; EC 2.7.7.84]
- Plcb1 (24654): 1-phosphatidylinositol 4,5-bisphosphate phosphodiesterase beta-1 [K05858; EC 3.1.4.11]
- Ccl2 (24770): C-C motif chemokine 2 precursor [K14624]
- Tnf (24835): tumor necrosis factor [K03156]
- Bcl2l1 (24888): bcl-2-like protein 1 isoform 2 [K04570]
- Plcb4 (25031): 1-phosphatidylinositol 4,5-bisphosphate phosphodiesterase beta-4 [K05858; EC 3.1.4.11]
- Stat1 (25124): signal transducer and activator of transcription 1-alpha/beta isoform beta [K11220]
- Casp1 (25166): caspase-1 [K01370; EC 3.4.22.36]
- Itpr1 (25262): inositol 1,4,5-trisphosphate receptor type 1 isoform 3 [K04958]
- Mapk10 (25272): mitogen-activated protein kinase 10 isoform 2 [K04440; EC 2.7.11.24]
- Tank (252961): TRAF family member-associated NF-kappa-B activator isoform 2 [K12650]
- Nfkbia (25493): NF-kappa-B inhibitor alpha [K04734]
- Itpr3 (25679): inositol 1,4,5-trisphosphate receptor type 3 [K04960]
- Fadd (266610): FAS-associated death domain protein [K02373]
- Pycard (282817): apoptosis-associated speck-like protein containing a CARD [K12799]
- Np4 (286958): defensin alpha 4 precursor [K05230]
- Defa5 (286995): neutrophil antibiotic peptide NP-2 precursor [K05230]
- Nlrp3 (287362): NACHT, LRR and PYD domains-containing protein 3 [K12800]
- Dhx33 (287464): ATP-dependent RNA helicase DHX33 [K17820; EC 5.6.2.6]
- Ccl12 (287562): chemokine (C-C motif) ligand 12 precursor [K14624]
- Ifnar1 (288264): interferon alpha/beta receptor 1 isoform 1 precursor [K05130]
- Stat2 (288774): signal transducer and activator of transcription 2 [K11221]
- Sugt1 (290408): protein SGT1 homolog [K12795]
- Defa24 (290856): defensin 5 precursor [K05230]
- Nod2 (291912): nucleotide-binding oligomerization domain-containing protein 2 [K10165]
- Il18 (29197): interleukin-18 [K05482]
- Nlrp12 (292541): NACHT, LRR and PYD domains-containing protein 12 [K20865]
- Tlr4 (29260): toll-like receptor 4 precursor [K10160]
- Irf3 (292892): interferon regulatory factor 3 [K05411]
- Plcb3 (29322): 1-phosphatidylinositol 4,5-bisphosphate phosphodiesterase beta-3 [K05858; EC 3.1.4.11]
- Pkn1 (29355): serine/threonine-protein kinase N1 [K06071; EC 2.7.11.13]
- Irf7 (293624): interferon regulatory factor 7 [K09447]
- Trpm2 (294329): transient receptor potential cation channel subfamily M member 2 [K04977; EC 3.6.1.13]
- Gprc6a (294394): G-protein coupled receptor family C group 6 member A precursor [K04622]
- Mcu (294560): calcium uniporter protein, mitochondrial precursor [K20858]
- Trpv2 (29465): transient receptor potential cation channel subfamily V member 2 [K04971]
- Naip5 (294691): baculoviral IAP repeat-containing protein 1f isoform X2 [K12807]
- Card6 (294770): caspase recruitment domain-containing protein 6 [K12797]
- Mapk13 (29513): mitogen-activated protein kinase 13 [K04441; EC 2.7.11.24]
- Tp53bp1 (296099): TP53-binding protein 1 [K20915]
- P2rx7 (29665): P2X purinoceptor 7 [K05220]
- Rhoal1 (297173): ras homolog gene family, member A [K04513]
- Nampt (297508): nicotinamide phosphoribosyltransferase [K03462; EC 2.4.2.12]
- Ywhae (29753): 14-3-3 protein epsilon [K06630]
- Ifna4 (298205): interferon, alpha 4 precursor [K05414]
- Ifna5 (298210): interferon alpha-1 precursor [K05414]
- Ifna2 (298213): interferon alpha family, gene 2 precursor [K05414]
- Nlrc4 (298784): NLR family CARD domain-containing protein 4 [K12805]
- Hsp90aa1 (299331): heat shock protein HSP 90-alpha [K04079]
- Tbk1 (299827): serine/threonine-protein kinase TBK1 [K05410; EC 2.7.11.10]
- Irak4 (300177): interleukin-1 receptor-associated kinase 4 [K04733; EC 2.7.11.1]
- Pstpip1 (300732): proline-serine-threonine phosphatase-interacting protein 1 [K12804]
- Myd88 (301059): myeloid differentiation primary response protein MyD88 [K04729]
- Hsp90ab1 (301252): heat shock protein HSP 90-beta [K04079]
- Irgm (303090): immunity-related GTPase family M protein [K14139; EC 3.6.5.-]
- Gbp1 (304266): guanylate-binding protein 1 [K20899]
- Oas1i (304507): 2 ' -5 ' oligoadenylate synthetase 1I [K14216; EC 2.7.7.84]
- Aim2 (304987): interferon-inducible protein AIM2 isoform X1 [K12966]
- Antxr2 (305633): anthrax toxin receptor 2 precursor [K20909]
- Irf9 (305896): interferon regulatory factor 9 [K04693]
- Ripk1 (306886): receptor-interacting serine/threonine-protein kinase 1 [K02861; EC 2.7.11.1]
- Tab2 (308267): TGF-beta-activated kinase 1 and MAP3K7-binding protein 2 [K04404]
- Rela (309165): transcription factor p65 [K04735]
- Ikbkg (309295): NF-kappa-B essential modulator [K07210]
- Chuk (309361): inhibitor of nuclear factor kappa-B kinase subunit alpha [K04467; EC 2.7.11.10]
- Gbp4 (310917): guanylate-binding protein 4 [K20899]
- Traf6 (311245): TNF receptor-associated factor 6 [K03175; EC 2.3.2.27]
- Mavs (311430): mitochondrial antiviral-signaling protein [K12648]
- Traf2 (311786): TNF receptor-associated factor 2 [K03173; EC 2.3.2.27]
- Map3k7 (313121): mitogen-activated protein kinase kinase kinase 7 [K04427; EC 2.7.11.25]
- Gsdmd (315084): gasdermin-D [K20917]
- Tab1 (315139): TGF-beta-activated kinase 1 and MAP3K7-binding protein 1 [K04403]
- Panx1 (315435): pannexin-1 isoform a [K03443]
- Nlrx1 (315599): NLR family member X1 precursor [K12653]
- Camp (316010): cathelicidin antimicrobial peptide precursor [K13916]
- Brcc3 (316794): lys-63-specific deubiquitinase BRCC36 [K11864; EC 3.4.19.-]
- Tab3 (317546): TGF-beta-activated kinase 1 and MAP3K7-binding protein 3 isoform X1 [K12793]
- Rnasel (359726): 2-5A-dependent ribonuclease [K01165]
- Nlrp1a (360557): NACHT, LRR and PYD domains-containing protein 1a allele 1 [K12798]
- Nek7 (360850): serine/threonine-protein kinase Nek7 [K20876; EC 2.7.11.34]
- Atg12 (361321): ubiquitin-like protein ATG12 [K08336]
- Gbp5 (362050): guanylate-binding protein 5 [K20898]
- Map1lc3a (362245): microtubule-associated proteins 1A/1B light chain 3A [K10435]
- Antxr1 (362393): anthrax toxin receptor 1 [K20909]
- Ripk2 (362491): receptor-interacting serine/threonine-protein kinase 2 [K08846; EC 2.7.11.1]
- Traf3 (362788): TNF receptor-associated factor 3 [K03174]
- Atg16l1 (363278): autophagy-related protein 16-1 [K17890]
- Ticam1 (363328): TIR domain-containing adapter molecule 1 isoform X1 [K05842]
- Oas2 (363938): 2'-5'-oligoadenylate synthase 2 [K14216; EC 2.7.7.84]
- Ikbke (363984): inhibitor of nuclear factor kappa-B kinase subunit epsilon [K07211; EC 2.7.11.10]
- Rnf31 (364386): E3 ubiquitin-protein ligase RNF31 [K11974; EC 2.3.2.31]
- Atg5 (365601): autophagy protein 5 isoform 1 [K08339]
- Erbin (365661): erbin isoform X1 [K12796]
- Gpsm3 (406163): G-protein-signaling modulator 3 [K15838]
- Oas3 (494202): 2'-5'-oligoadenylate synthase 3 [K14216; EC 2.7.7.84]
- Defa9 (498658): uncharacterized protein LOC498658 precursor [K05230]
- Ratnp-3b (498659): neutrophil antibiotic peptide NP-3B precursor [K05230]
- Sting1 (498840): stimulator of interferon genes protein [K12654]
- Nod1 (500133): nucleotide-binding oligomerization domain-containing protein 1 [K08727]
- Ifna16l1 (500491): interferon alpha-1-like [K05414]
- Ifna1l1 (502959): similar to put. precursor MuIFN-alpha 5 precursor [K05414]
- Ifna4l2 (502961): interferon alpha-1-like [K05414]
- Mapk9 (50658): mitogen-activated protein kinase 9 isoform 2 [K04440; EC 2.7.11.24]
- Mapk3 (50689): mitogen-activated protein kinase 3 [K04371; EC 2.7.11.24]
- Mefv (58923): pyrin [K12803]
- Gabarap (58974): gamma-aminobutyric acid receptor-associated protein [K08341]
- Mapk12 (60352): mitogen-activated protein kinase 12 [K04441; EC 2.7.11.24]
- Birc2 (60371): baculoviral IAP repeat-containing protein 2 [K16060]
- Rbck1 (60383): ranBP-type and C3HC4-type zinc finger-containing protein 1 [K10630; EC 2.3.2.31]
- Defal1 (613220): defensin alpha-like protein 1 precursor [K05230]
- Defa6 (613223): alpha-defensin 6 precursor [K05230]
- Defa8 (613224): alpha-defensin 8 precursor [K05230]
- Defa3 (613225): neutrophil defensin 4 precursor [K05230]
- Xiap (63879): E3 ubiquitin-protein ligase XIAP [K04725; EC 2.3.2.27]
- Casp8 (64044): caspase-8 [K04398; EC 3.4.22.61]
- Defb5 (641624): beta-defensin 5 precursor [K21100]
- Defb14 (641627): beta-defensin 14 precursor [K23126]
- Card9 (64171): caspase recruitment domain-containing protein 9 [K12794]
- Defb4 (64389): beta-defensin 4 precursor [K21100]
- Mfn2 (64476): mitofusin-2 [K06030; EC 3.6.5.-]
- Ctsb (64529): cathepsin B preproprotein [K01363; EC 3.4.22.1]
- Gabarapl2 (64670): gamma-aminobutyric acid receptor-associated protein-like 2 [K08341]
- Map1lc3b (64862): microtubule-associated proteins 1A/1B light chain 3B [K10435]
- Cybb (66021): cytochrome b-245 beta chain [K21421; EC 1.-.-.-]
- Trpm7 (679906): transient receptor potential cation channel subfamily M member 7 [K04982; EC 2.7.11.1]
- Tnfaip3 (683206): tumor necrosis factor alpha-induced protein 3 isoform X1 [K11859; EC 3.4.19.12]
- Traf5 (684173): TNF receptor-associated factor 5 [K09849]
- Gbp7 (685067): uncharacterized protein LOC685067 [K20899]
- Gbp3 (685116): LOW QUALITY PROTEIN: guanylate-binding protein 1-like [K20899]
- Trip6 (686323): thyroid receptor-interacting protein 6 [K12792]
- Ifnar2 (686326): interferon alpha/beta receptor 2 isoform X1 [K05131]
- Gabarapl1 (689161): gamma-aminobutyric acid receptor-associated protein-like 1 [K08341]
- Mapk11 (689314): mitogen-activated protein kinase 11 [K04441; EC 2.7.11.24]
- Ifna1 (690894): interferon alpha-5 [K05414]
- Nlrp1b (691998): NACHT, LRR and PYD domains-containing protein 1b allele 3-like [K12798]
- Birc3 (78971): baculoviral IAP repeat-containing protein 3 [K16060]
- Cyba (79129): cytochrome b-245 light chain [K08009]
- Txn2 (79462): thioredoxin, mitochondrial precursor [K03671]
- Cxcl1 (81503): growth-regulated alpha protein precursor [K05505]
- Nfkbib (81525): NF-kappa-B inhibitor beta [K02581]
- Mapk14 (81649): mitogen-activated protein kinase 14 [K04441; EC 2.7.11.24]
- Itpr2 (81678): inositol 1,4,5-trisphosphate receptor type 2 [K04959]
- Nfkb1 (81736): nuclear factor NF-kappa-B p105 subunit [K02580]
- Ccl5 (81780): C-C motif chemokine 5 precursor [K12499]
- Sharpin (81859): sharpin [K20894]
- Vdac1 (83529): voltage-dependent anion-selective channel protein 1 [K05862]
- Vdac2 (83531): voltage-dependent anion-selective channel protein 2 [K15040]
- Vdac3 (83532): voltage-dependent anion-selective channel protein 3 [K15041]
- Ikbkb (84351): inhibitor of nuclear factor kappa-B kinase subunit beta [K07209; EC 2.7.11.10]
- Jak1 (84598): tyrosine-protein kinase JAK1 [K11217; EC 2.7.10.2]
- Plcb2 (85240): 1-phosphatidylinositol 4,5-bisphosphate phosphodiesterase beta-2 [K05858; EC 3.1.4.11]

Compounds on the reference map, across all species
ATP; Calcium cation; L-Homocysteine; Potassium cation; Nitric oxide; D-myo-Inositol 1,4,5-trisphosphate

Related pathways
- MAPK signaling pathway; NF-kappa B signaling pathway; Autophagy - animal; Toll-like receptor signaling pathway

References
- Vandenabeele P and Bertrand MJ. The role of the IAP E3 ubiquitin ligases in regulating pattern-recognition receptor signalling. Nat Rev Immunol 12:833-44 (2012) doi:10.1038/nri3325
- Strober W et al. Signalling pathways and molecular interactions of NOD1 and NOD2. Nat Rev Immunol 6:9-20 (2006) doi:10.1038/nri1747
- Estornes Y and Bertrand MJ. IAPs, regulators of innate immunity and inflammation. Semin Cell Dev Biol 39:106-14 (2015) doi:10.1016/j.semcdb.2014.03.035
- Jakopin Z. Nucleotide-binding oligomerization domain (NOD) inhibitors: a rational approach toward inhibition of NOD signaling pathway. J Med Chem 57:6897-918 (2014) doi:10.1021/jm401841p
- Caruso R et al. NOD1 and NOD2: signaling, host defense, and inflammatory disease. Immunity 41:898-908 (2014) doi:10.1016/j.immuni.2014.12.010
- Murray PJ. Beyond peptidoglycan for Nod2. Nat Immunol 10:1053-4 (2009) doi:10.1038/ni1009-1053
- Lecat A et al. The protein Nod2: an innate receptor more complex than previously assumed. Biochem Pharmacol 80:2021-31 (2010) doi:10.1016/j.bcp.2010.07.016
- Man SM and Kanneganti TD. Converging roles of caspases in inflammasome activation, cell death and innate immunity. Nat Rev Immunol 16:7-21 (2016) doi:10.1038/nri.2015.7
- Broz P and Dixit VM. Inflammasomes: mechanism of assembly, regulation and signalling. Nat Rev Immunol 16:407-20 (2016) doi:10.1038/nri.2016.58
- Man SM and Kanneganti TD. Regulation of inflammasome activation. Immunol Rev 265:6-21 (2015) doi:10.1111/imr.12296
- Jo EK et al. Molecular mechanisms regulating NLRP3 inflammasome activation. Cell Mol Immunol 13:148-59 (2016) doi:10.1038/cmi.2015.95
- Broz P and Monack DM. Newly described pattern recognition receptors team up against intracellular pathogens. Nat Rev Immunol 13:551-65 (2013) doi:10.1038/nri3479
- Rathinam VA et al. Regulation of inflammasome signaling. Nat Immunol 13:333-42 (2012) doi:10.1038/ni.2237
- Sutterwala FS et al. Mechanism of NLRP3 inflammasome activation. Ann N Y Acad Sci 1319:82-95 (2014) doi:10.1111/nyas.12458
- Latz E et al. Activation and regulation of the inflammasomes. Nat Rev Immunol 13:397-411 (2013) doi:10.1038/nri3452
- Blander JM. A long-awaited merger of the pathways mediating host defence and programmed cell death. Nat Rev Immunol 14:601-18 (2014) doi:10.1038/nri3720
- von Moltke J et al. Recognition of bacteria by inflammasomes. Annu Rev Immunol 31:73-106 (2013) doi:10.1146/annurev-immunol-032712-095944
- Abais JM et al. Redox regulation of NLRP3 inflammasomes: ROS as trigger or effector? Antioxid Redox Signal 22:1111-29 (2015) doi:10.1089/ars.2014.5994
- Storek KM and Monack DM. Bacterial recognition pathways that lead to inflammasome activation. Immunol Rev 265:112-29 (2015) doi:10.1111/imr.12289
- Hu H and Sun SC. Ubiquitin signaling in immune responses. Cell Res 26:457-83 (2016) doi:10.1038/cr.2016.40
- Guo H et al. Inflammasomes: mechanism of action, role in disease, and therapeutics. Nat Med 21:677-87 (2015) doi:10.1038/nm.3893
- Man SM and Kanneganti TD. Gasdermin D: the long-awaited executioner of pyroptosis. Cell Res 25:1183-4 (2015) doi:10.1038/cr.2015.124
- Rathinam VA et al. TRIF licenses caspase-11-dependent NLRP3 inflammasome activation by gram-negative bacteria. Cell 150:606-19 (2012) doi:10.1016/j.cell.2012.07.007
- Kerur N et al. IFI16 acts as a nuclear pathogen sensor to induce the inflammasome in response to Kaposi Sarcoma-associated herpesvirus infection. Cell Host Microbe 9:363-75 (2011) doi:10.1016/j.chom.2011.04.008
- Heilig R and Broz P. Function and mechanism of the pyrin inflammasome. Eur J Immunol 48:230-238 (2018) doi:10.1002/eji.201746947
- Chakrabarti A et al. RNase L activates the NLRP3 inflammasome during viral infections. Cell Host Microbe 17:466-77 (2015) doi:10.1016/j.chom.2015.02.010
